A KEGG organism pathway
Organism: Halothiobacillus diazotrophicus (Prokaryotes > Bacteria > other Gammaproteobacteria > Halothiobacillus)
The steps and any description are KEGG's general ones. This genome's genes are matched to them by orthology.

[Reactions]
- D-Ribulose 1,5-bisphosphate => 2-Phosphoglycolate + 3-Phospho-D-glycerate. D-Ribulose 1,5-bisphosphate + Oxygen <=> 3-Phospho-D-glycerate + 2-Phosphoglycolate (R03140, EC 4.1.1.39). Catalysed by ribulose-bisphosphate carboxylase large chain: A9404_06235, A9404_06275; ribulose-bisphosphate carboxylase small chain: A9404_06280.
- 2-Phosphoglycolate => Glycolate. 2-Phosphoglycolate + H2O <=> Glycolate + Orthophosphate (R01334, EC 3.1.3.18). Catalysed by phosphoglycolate phosphatase: A9404_09975, A9404_12715.
- Glycolate + Oxygen <=> Glyoxylate + Hydrogen peroxide (R00475, EC 1.1.3.15). Catalysed by glycolate dehydrogenase iron-sulfur subunit: A9404_10845.
- Glycine => L-Serine. 5,10-Methylenetetrahydrofolate + Glycine + H2O <=> Tetrahydrofolate + L-Serine (R00945, EC 2.1.2.1). Catalysed by glycine hydroxymethyltransferase: glyA (A9404_06540).
- Glycine => Ammonia. Glycine + Tetrahydrofolate + NAD+ <=> 5,10-Methylenetetrahydrofolate + Ammonia + CO2 + NADH + H+ (R01221, EC 1.4.1.27). Catalysed by dihydrolipoyl dehydrogenase: A9404_03280; glycine cleavage system H protein: A9404_05920.
- Acetyl-CoA + Oxaloacetate <=> Citrate. Citrate + CoA <=> Acetyl-CoA + H2O + Oxaloacetate (R00351, EC 2.3.3.5). Catalysed by 2-methylcitrate synthase: A9404_07460.
- Citrate <=> cis-Aconitate. Citrate <=> cis-Aconitate + H2O (R01325, EC 4.2.1.3). Catalysed by aconitate hydratase 2 / 2-methylisocitrate dehydratase: A9404_02855.
- cis-Aconitate <=> Isocitrate. Isocitrate <=> cis-Aconitate + H2O (R01900, EC 4.2.1.3). Catalysed by aconitate hydratase 2 / 2-methylisocitrate dehydratase: A9404_02855.
- Formate <=> CO2. Formate + NAD+ <=> H+ + CO2 + NADH (R00519, EC 1.17.1.9). Catalysed by formate dehydrogenase major subunit: A9404_02180; formate dehydrogenase iron-sulfur subunit: A9404_02175; formate dehydrogenase subunit delta: A9404_02190; formate dehydrogenase subunit gamma: A9404_02170.
- Glycolate => Glyoxylate. Glycolate + Acceptor <=> Glyoxylate + Reduced acceptor (R00476, EC 1.1.99.14). Catalysed by glycolate dehydrogenase iron-sulfur subunit: A9404_10845.
- L-Glutamate => L-Glutamine. ATP + L-Glutamate + Ammonia <=> ADP + Orthophosphate + L-Glutamine (R00253, EC 6.3.1.2). Catalysed by glutamine synthetase: A9404_07825, A9404_08270, A9404_08895, A9404_08940.
- D-Glycerate => 2-Phospho-D-glycerate. D-Glycerate + ATP <=> 2-Phospho-D-glycerate + ADP (R08572, EC 2.7.1.165). Catalysed by glycerate 2-kinase: A9404_04300.
- Acetate => Acetyl-CoA. ATP + Acetate + CoA <=> AMP + Diphosphate + Acetyl-CoA (R00235, EC 6.2.1.1). Catalysed by acetyl-CoA synthetase: A9404_10865.
- N-Formylderivatives => Formate. Formamide + H2O <=> Formate + Ammonia (R00524, EC 3.5.1.49). Catalysed by formamidase: A9404_04875.

The pathway described above: Glyoxylate and dicarboxylate metabolism - Halothiobacillus diazotrophicus
KEGG pathway haz00630
Class: Metabolism > Carbohydrate metabolism
